D-gluconate degradation in Trichechus manatus latirostris

Class: Carbohydrate acid metabolism. Proteins placed by automatic annotation (unreviewed entries).

Member: gluconokinase (EC 2.7.1.12). Genes: IDNK (A0A2Y9DU89)
  D-gluconate + ATP = 6-phospho-D-gluconate + ADP + H(+) [RHEA:19433]
